Lipoprotein biosynthesis (signal peptide cleavage) in Legionella rubrilucens

Class: Protein modification. Proteins placed by automatic annotation (unreviewed entries).

Other members. Genes: lspA (Lrub_1189, A0A0W0XWH7)
